Organism: Vibrio rumoiensis 1S-45. Proteins placed by automatic annotation (unreviewed entries).

Member: 6-carboxytetrahydropterin synthase (EC 4.1.2.50). Genes: A1QC_06190 (A0A1E5E4C3)
  7,8-dihydroneopterin 3'-triphosphate + H2O = 6-carboxy-5,6,7,8-tetrahydropterin + triphosphate + acetaldehyde + 2 H(+) [RHEA:27966]
Member: 7-carboxy-7-deazaguanine synthase (EC 4.3.99.3). Genes: queE (A1QC_06195, A0A1E5E513)
  6-carboxy-5,6,7,8-tetrahydropterin + H(+) = 7-carboxy-7-carbaguanine + NH4(+) [RHEA:27974]
Member: 7-cyano-7-deazaguanine synthase (EC 6.3.4.20). Genes: queC (A1QC_09750, A0A1E5E1K0)
  7-carboxy-7-carbaguanine + NH4(+) + 2 ATP = 7-cyano-7-carbaguanine + 2 AMP + 2 diphosphate + 2 H(+) [RHEA:27982]

Pathway: 7-cyano-7-deazaguanine biosynthesis (purine metabolism) in Vibrio rumoiensis 1S-45.
